# Photosynthesis > calvin cycle > ribulose-1,5-bisphosphat carboxylase/oxygenase (RuBisCo) activity > RuBisCo assembly > assembly factor (RAF1)

Organism: Zea mays
Source: MapMan bin assignment (MapMan store resource 537)

Genes assigned to this bin (1):
- LOC100272838 (Rubisco accumulation factor 1, chloroplastic)

Identifier: 1.2.1.2.5
Parent bin: Photosynthesis > calvin cycle > ribulose-1,5-bisphosphat carboxylase/oxygenase (RuBisCo) activity > RuBisCo assembly
